Pathway: Homologous recombination - Candidatus Improbicoccus pseudotrichonymphae
KEGG pathway ips03440
Organism: Candidatus Improbicoccus pseudotrichonymphae (Prokaryotes > Bacteria > Clostridia > Improbicoccus)
Projected from a reference pathway through KEGG orthologs, so not all of it need apply to this organism.
Class: Genetic Information Processing > Replication and repair

[Genes]
  CfP315_0694: single-stranded-DNA-specific exonuclease RecJ [K07462; EC 3.1.-.-]
  CfP315_0345: single-stranded DNA-binding protein [K03111]
  CfP315_0368: recombinase RecA [K03553]
  CfP315_0561: crossover junction endodeoxyribonuclease RuvC [K01159; EC 3.1.21.10]
  CfP315_0874: ATP-dependent DNA helicase RecG [K03655; EC 5.6.2.4]
  CfP315_0911: PolC-type DNA polymerase III [K03763; EC 2.7.7.7]
  CfP315_0490: DNA polymerase III subunit beta [K02338; EC 2.7.7.7]
  CfP315_0055: DNA polymerase III subunit gamma/tau [K02343; EC 2.7.7.7]
  CfP315_0632: DNA polymerase III subunit delta [K02340; EC 2.7.7.7]
  CfP315_0422: hypothetical protein [K02341; EC 2.7.7.7]
  CfP315_0799: primosomal protein N' [K04066; EC 5.6.2.4]
